Methylglyoxal degradation in Tuber aestivum

Class: Secondary metabolite metabolism. Proteins placed by automatic annotation (unreviewed entries).

Sub-pathway: (R)-lactate from methylglyoxal
Step 1 of 2: lactoylglutathione lyase (EC 4.4.1.5). Genes: GSTUAT00001486001 (A0A292Q654)
  (R)-S-lactoylglutathione = methylglyoxal + glutathione [RHEA:19069]
Step 2 of 2: hydroxyacylglutathione hydrolase (EC 3.1.2.6). Genes: GSTUAT00001749001 (A0A292Q2K7)
  an S-(2-hydroxyacyl)glutathione + H2O = a 2-hydroxy carboxylate + glutathione + H(+) [RHEA:21864]
